Folate biosynthesis - Cedecea neteri SSMD04
KEGG pathway cnt00790
Organism: Cedecea neteri SSMD04 (Prokaryotes > Bacteria > Enterobacteria > Cedecea)
Genes are placed on KEGG's reference pathway by orthology. The organism may not use every step.
Class: Metabolism > Metabolism of cofactors and vitamins

Tetrahydrofolate biosynthesis, GTP => THF (module M00126, complete in this genome):
Step 1: GTP => Formamidopyrimidine nucleoside triphosphate. GTP + H2O <=> Formamidopyrimidine nucleoside triphosphate (R00428, EC 3.5.4.16). Catalysed by GTP cyclohydrolase IA: folE (JT31_19925); GTP cyclohydrolase IB: JT31_04795.
Step 2: Formamidopyrimidine nucleoside triphosphate => 2,5-Diaminopyrimidine nucleoside triphosphate. Formamidopyrimidine nucleoside triphosphate + H2O <=> 2,5-Diaminopyrimidine nucleoside triphosphate + Formate (R05046, EC 3.5.4.16). Catalysed by GTP cyclohydrolase IA: folE; GTP cyclohydrolase IB: JT31_04795.
Step 3: 2,5-Diaminopyrimidine nucleoside triphosphate <=> 2,5-Diamino-6-(5'-triphosphoryl-3',4'-trihydroxy-2'-oxopentyl)-amino-4-oxopyrimidine (R05048, EC 3.5.4.16). Catalysed by GTP cyclohydrolase IA: folE; GTP cyclohydrolase IB: JT31_04795.
Step 4: 2,5-Diamino-6-(5'-triphosphoryl-3',4'-trihydroxy-2'-oxopentyl)-amino-4-oxopyrimidine => 7,8-Dihydroneopterin 3'-triphosphate. 7,8-Dihydroneopterin 3'-triphosphate + H2O <=> 2,5-Diamino-6-(5'-triphosphoryl-3',4'-trihydroxy-2'-oxopentyl)-amino-4-oxopyrimidine (R04639, EC 3.5.4.16). Catalysed by GTP cyclohydrolase IA: folE; GTP cyclohydrolase IB: JT31_04795.
Step 5: 7,8-Dihydroneopterin 3'-triphosphate => Dihydroneopterin phosphate. 7,8-Dihydroneopterin 3'-triphosphate + H2O <=> Dihydroneopterin phosphate + Diphosphate (R04638, EC 3.6.1.67). Catalysed by dihydroneopterin triphosphate diphosphatase: nudB (JT31_21525).
Step 6: Dihydroneopterin phosphate => 7,8-Dihydroneopterin. Reaction R04621. No gene is listed for this step.
  Alternative to steps 5-6: 7,8-Dihydroneopterin 3'-triphosphate => 7,8-Dihydroneopterin. 7,8-Dihydroneopterin 3'-triphosphate + 3 H2O <=> 7,8-Dihydroneopterin + 3 Orthophosphate (R04620, EC 3.1.3.1). Catalysed by alkaline phosphatase: JT31_07720.
Step 7: 7,8-Dihydroneopterin => 6-(Hydroxymethyl)-7,8-dihydropterin. 7,8-Dihydroneopterin <=> Glycolaldehyde + 6-(Hydroxymethyl)-7,8-dihydropterin (R03504, EC 4.1.2.25). Catalysed by 7,8-dihydroneopterin aldolase/epimerase/oxygenase: folB (JT31_09445).
Step 8: 6-(Hydroxymethyl)-7,8-dihydropterin => 6-Hydroxymethyl-7,8-dihydropterin diphosphate. ATP + 6-(Hydroxymethyl)-7,8-dihydropterin <=> AMP + 6-Hydroxymethyl-7,8-dihydropterin diphosphate (R03503, EC 2.7.6.3). Catalysed by 2-amino-4-hydroxy-6-hydroxymethyldihydropteridine diphosphokinase: JT31_08575.
Step 9: From the product of step 7: 6-(Hydroxymethyl)-7,8-dihydropterin => Dihydropteroate. 6-(Hydroxymethyl)-7,8-dihydropterin + 4-Aminobenzoate <=> Dihydropteroate + H2O (R03066, EC 2.5.1.15). Catalysed by dihydropteroate synthase: folP (JT31_14865).
Step 10: From the product of step 8: 6-Hydroxymethyl-7,8-dihydropterin diphosphate => Dihydropteroate. 6-Hydroxymethyl-7,8-dihydropterin diphosphate + 4-Aminobenzoate <=> Diphosphate + Dihydropteroate (R03067, EC 2.5.1.15). Catalysed by dihydropteroate synthase: folP.
Step 11: Dihydropteroate => Dihydrofolate. ATP + Dihydropteroate + L-Glutamate <=> ADP + Orthophosphate + Dihydrofolate (R02237, EC 6.3.2.12, 6.3.2.17). Catalysed by dihydrofolate synthase / folylpolyglutamate synthase: JT31_05820, JT31_19290.
Step 12: Dihydrofolate <=> Tetrahydrofolate. Tetrahydrofolate + NAD+ <=> Dihydrofolate + NADH + H+ (R00936, EC 1.5.1.3). Catalysed by dihydrofolate reductase: folA (JT31_08965); dihydromonapterin reductase / dihydrofolate reductase: JT31_02970. Alternatively: Tetrahydrofolate + NADP+ <=> Dihydrofolate + NADPH + H+ (R00939, EC 1.5.1.3). Catalysed by dihydrofolate reductase: folA; dihydromonapterin reductase / dihydrofolate reductase: JT31_02970.

PreQ1 biosynthesis, GTP => 7-Aminomethyl-7-deazaguanine (module M00988, complete in this genome):
Step 1: GTP => Formamidopyrimidine nucleoside triphosphate. Reaction R00428 (folE, JT31_04795), as in step 1 of module M00126.
Step 2: Formamidopyrimidine nucleoside triphosphate => 2,5-Diaminopyrimidine nucleoside triphosphate. Reaction R05046 (folE, JT31_04795), as in step 2 of module M00126.
Step 3: 2,5-Diaminopyrimidine nucleoside triphosphate => 2,5-Diamino-6-(5'-triphosphoryl-3',4'-trihydroxy-2'-oxopentyl)-amino-4-oxopyrimidine. Reaction R05048 (folE, JT31_04795), as in step 3 of module M00126.
Step 4: 2,5-Diamino-6-(5'-triphosphoryl-3',4'-trihydroxy-2'-oxopentyl)-amino-4-oxopyrimidine => 7,8-Dihydroneopterin 3'-triphosphate. Reaction R04639 (folE, JT31_04795), as in step 4 of module M00126.
Step 5: 7,8-Dihydroneopterin 3'-triphosphate => 6-Carboxy-5,6,7,8-tetrahydropterin. 7,8-Dihydroneopterin 3'-triphosphate + H2O <=> 6-Carboxy-5,6,7,8-tetrahydropterin + Acetaldehyde + Triphosphate (R09959, EC 4.1.2.50). Catalysed by 6-pyruvoyltetrahydropterin/6-carboxytetrahydropterin synthase: JT31_15265, JT31_16650.
Step 6: 6-Carboxy-5,6,7,8-tetrahydropterin => 7-Carboxy-7-carbaguanine. 6-Carboxy-5,6,7,8-tetrahydropterin <=> 7-Carboxy-7-carbaguanine + Ammonia (R10002, EC 4.3.99.3). Catalysed by 7-carboxy-7-deazaguanine synthase: JT31_16595.
Step 7: 7-Carboxy-7-carbaguanine => 7-Cyano-7-carbaguanine. 2 ATP + Ammonia + 7-Carboxy-7-carbaguanine <=> 2 AMP + 2 Diphosphate + 7-Cyano-7-carbaguanine (R09978, EC 6.3.4.20). Catalysed by 7-cyano-7-deazaguanine synthase: JT31_07390.
Step 8: 7-Cyano-7-carbaguanine => 7-Aminomethyl-7-carbaguanine. 7-Aminomethyl-7-carbaguanine + 2 NADP+ <=> 7-Cyano-7-carbaguanine + 2 NADPH + 2 H+ (R07605, EC 1.7.1.13). Catalysed by 7-cyano-7-deazaguanine reductase: queF (JT31_16495).

Molybdenum cofactor biosynthesis, GTP => molybdenum cofactor (module M00880, complete in this genome):
Step 1: GTP => (8S)-3',8-Cyclo-7,8-dihydroguanosine 5'-triphosphate. GTP + S-Adenosyl-L-methionine + Reduced acceptor <=> (8S)-3',8-Cyclo-7,8-dihydroguanosine 5'-triphosphate + 5'-Deoxyadenosine + L-Methionine + Acceptor (R09394, EC 4.1.99.22). Catalysed by GTP 3',8-cyclase: moaA (JT31_05970).
Step 2: (8S)-3',8-Cyclo-7,8-dihydroguanosine 5'-triphosphate => Precursor Z. (8S)-3',8-Cyclo-7,8-dihydroguanosine 5'-triphosphate + H2O <=> Precursor Z + Diphosphate (R11372, EC 4.6.1.17). Catalysed by cyclic pyranopterin monophosphate synthase: moaC (JT31_05960).
Step 3: Precursor Z => Molybdopterin. Precursor Z + 2 Thiocarboxy-[sulfur-carrier protein] <=> Molybdopterin + 2 Sulfur-carrier protein (R09395, EC 2.8.1.12). Catalysed by molybdopterin synthase catalytic subunit: moaE (JT31_05950).
Step 4: Molybdopterin => Adenylated molybdopterin. ATP + Molybdopterin <=> Diphosphate + Adenylated molybdopterin (R09726, EC 2.7.7.75). Catalysed by molybdopterin adenylyltransferase: JT31_05965; molybdopterin adenylyltransferase: mogA (JT31_09105).
Step 5: Adenylated molybdopterin => Molybdoenzyme molybdenum cofactor. Adenylated molybdopterin + Molybdate <=> Molybdoenzyme molybdenum cofactor + AMP + H2O (R09735, EC 2.10.1.1). Catalysed by molybdopterin molybdotransferase: JT31_20015.

Further reactions:
  GTP => 2,5-Diamino-6-(5-phospho-D-ribosylamino)pyrimidin-4(3H)-one. GTP + 4 H2O <=> Formate + 2,5-Diamino-6-(5-phospho-D-ribosylamino)pyrimidin-4(3H)-one + 2 Orthophosphate (R00425, EC 3.5.4.25). Catalysed by GTP cyclohydrolase II: ribA (JT31_00140).
  7,8-Dihydroneopterin 3'-triphosphate => 6-Pyruvoyltetrahydropterin. 7,8-Dihydroneopterin 3'-triphosphate <=> 6-Pyruvoyltetrahydropterin + Triphosphate (R04286, EC 4.2.3.12). Catalysed by 6-pyruvoyltetrahydropterin/6-carboxytetrahydropterin synthase: JT31_15265, JT31_16650.
  7,8-Dihydroneopterin 3'-triphosphate <=> 7,8-Dihydromonapterin 3'-triphosphate (R11082, EC 5.1.99.7). Catalysed by D-erythro-7,8-dihydroneopterin triphosphate epimerase: folX (JT31_19370).
  7,8-Dihydroneopterin => 7,8-Dihydroxanthopterin. 7,8-Dihydroneopterin + Oxygen <=> 7,8-Dihydroxanthopterin + Formate + Glycolaldehyde (R11037, EC 1.13.11.81). Catalysed by 7,8-dihydroneopterin aldolase/epimerase/oxygenase: folB.
  7,8-Dihydroneopterin <=> 7,8-Dihydromonapterin (R11073, EC 5.1.99.8). Catalysed by 7,8-dihydroneopterin aldolase/epimerase/oxygenase: folB.
  7,8-Dihydromonapterin => 5,6,7,8-Tetrahydromonapterin. 5,6,7,8-Tetrahydromonapterin + NADP+ <=> 7,8-Dihydromonapterin + NADPH + H+ (R11019, EC 1.5.1.50). Catalysed by dihydromonapterin reductase / dihydrofolate reductase: JT31_02970.
  Dihydrofolate <=> Folate. Dihydrofolate + NAD+ <=> Folate + NADH + H+ (R02235, EC 1.5.1.3). Catalysed by dihydrofolate reductase: folA.
  Folate => Tetrahydrofolate. Tetrahydrofolate + 2 NAD+ <=> Folate + 2 NADH + 2 H+ (R00937, EC 1.5.1.3). Catalysed by dihydrofolate reductase: folA.
  Tetrahydrofolate <=> THF-L-glutamate. ATP + Tetrahydrofolate + L-Glutamate <=> ADP + Orthophosphate + THF-L-glutamate (R00942, EC 6.3.2.17). Catalysed by dihydrofolate synthase / folylpolyglutamate synthase: JT31_05820, JT31_19290.
  Folate => Tetrahydrofolate. Tetrahydrofolate + 2 NADP+ <=> Folate + 2 NADPH + 2 H+ (R00940, EC 1.5.1.3). Catalysed by dihydrofolate reductase: folA.
  Dihydrofolate <=> Folate. Dihydrofolate + NADP+ <=> Folate + NADPH + H+ (R02236, EC 1.5.1.3). Catalysed by dihydrofolate reductase: folA.
  7,8-Dihydrobiopterin => Tetrahydrobiopterin. Tetrahydrobiopterin + NADP+ <=> 7,8-Dihydrobiopterin + NADPH + H+ (R11765, EC 1.5.1.3). Catalysed by dihydrofolate reductase: folA.
  Molybdoenzyme molybdenum cofactor => Guanylyl molybdenum cofactor. Molybdoenzyme molybdenum cofactor + GTP <=> Guanylyl molybdenum cofactor + Diphosphate (R11581, EC 2.7.7.77). Catalysed by molybdenum cofactor guanylyltransferase: mobA (JT31_12380).
  Molybdoenzyme molybdenum cofactor => Cytidylyl molybdenum cofactor. Molybdoenzyme molybdenum cofactor + CTP <=> Cytidylyl molybdenum cofactor + Diphosphate (R11582, EC 2.7.7.76). Catalysed by molybdenum cofactor cytidylyltransferase: JT31_01265.
  Chorismate => 4-Amino-4-deoxychorismate. Chorismate + L-Glutamine <=> 4-Amino-4-deoxychorismate + L-Glutamate (R01716, EC 2.6.1.85). Catalysed by para-aminobenzoate synthetase component II: JT31_14065; para-aminobenzoate synthetase component I: pabB (JT31_22145).
  4-Amino-4-deoxychorismate => 4-Aminobenzoate. 4-Amino-4-deoxychorismate <=> 4-Aminobenzoate + Pyruvate (R05553, EC 4.1.3.38). Catalysed by 4-amino-4-deoxychorismate lyase: JT31_04290.
  THF-polyglutamate <=> THF-polyglutamate. ATP + THF-polyglutamate(n) + L-Glutamate <=> ADP + Orthophosphate + THF-polyglutamate(n+1) (R04241, EC 6.3.2.17). Catalysed by dihydrofolate synthase / folylpolyglutamate synthase: JT31_05820, JT31_19290.

Compounds on the reference map, across all species:
GTP; Tetrahydrofolate; 5-Phospho-alpha-D-ribose 1-diphosphate; 4-Hydroxybenzoate; Chorismate; Glycolaldehyde; Dihydrobiopterin; Tetrahydrobiopterin; Dihydrofolate; Folate; 4-Aminobenzoate; Sepiapterin; Dihydropteroate; 5,6,7,8-Tetrahydromethanopterin; 6-(Hydroxymethyl)-7,8-dihydropterin; 2,5-Diamino-6-(5-phospho-D-ribosylamino)pyrimidin-4(3H)-one; Pyrimidodiazepine; 7,8-Dihydrobiopterin; THF-polyglutamate; 6-Pyruvoyltetrahydropterin; 6-Lactoyl-5,6,7,8-tetrahydropterin; 6-Hydroxymethyl-7,8-dihydropterin diphosphate; 7,8-Dihydroneopterin; 7,8-Dihydroneopterin 3'-triphosphate; Formamidopyrimidine nucleoside triphosphate; 2,5-Diaminopyrimidine nucleoside triphosphate; Molybdopterin; Dihydroneopterin phosphate; Neopterin; 7,8-Dihydromethanopterin; 2,5-Diamino-6-(5'-triphosphoryl-3',4'-trihydroxy-2'-oxopentyl)-amino-4-oxopyrimidine; Biopterin; THF-L-glutamate; 4-Amino-4-deoxychorismate; 4a-Hydroxytetrahydrobiopterin; 7-Cyano-7-carbaguanine; 7-Aminomethyl-7-carbaguanine; Molybdoenzyme molybdenum cofactor; Precursor Z; Tetrahydrosarcinapterin; Adenylated molybdopterin; Guanylyl molybdenum cofactor; 6-Carboxy-5,6,7,8-tetrahydropterin; 7-Carboxy-7-carbaguanine; L-threo-Tetrahydrobiopterin; 4-(beta-D-Ribofuranosyl)aniline 5'-phosphate; N-[(7,8-Dihydropterin-6-yl)methyl]-4-(beta-D-ribofuranosyl)aniline 5'-phosphate; 7,8-Dihydroneopterin 2'-phosphate; 7,8-Dihydroneopterin 2',3'-cyclic phosphate; 5,6,7,8-Tetrahydromonapterin; 7,8-Dihydromonapterin; 7,8-Dihydroxanthopterin; 7,8-Dihydromonapterin 3'-triphosphate; 4-(beta-D-Ribofuranosyl)phenol 5'-phosphate; (8S)-3',8-Cyclo-7,8-dihydroguanosine 5'-triphosphate; Cytidylyl molybdenum cofactor; Thio-molybdenum cofactor; 6-(1'-Hydroxy-2'-oxopropyl)-tetrahydropterin

Modules complete in this genome:
  Tetrahydrofolate biosynthesis, GTP => THF (M00126)
  Molybdenum cofactor biosynthesis, GTP => molybdenum cofactor (M00880)
  PreQ1 biosynthesis, GTP => 7-Aminomethyl-7-deazaguanine (M00988)

Related pathways:
  Purine metabolism; Benzoate degradation; Phenylalanine, tyrosine and tryptophan biosynthesis; One carbon pool by folate; Methane metabolism
